Entner-Doudoroff pathway in Thiothrix eikelboomii

Class: Carbohydrate metabolism. Proteins placed by automatic annotation (unreviewed entries).

Member: phosphogluconate dehydratase (EC 4.2.1.12). Genes: edd (SAMN02745130_01356, A0A1T4WAU2)
  6-phospho-D-gluconate = 2-dehydro-3-deoxy-6-phospho-D-gluconate + H2O [RHEA:17277]
